Metabolic network bigg_iJO1366 of Escherichia coli (strain K12): one group of reactions.

- O-succinylbenzoate-CoA ligase (SUCBZL): 2-succinylbenzoate + CoA + ATP => diphosphate + AMP + 2-succinylbenzoyl-CoA [cytoplasm]. Genes: menE
- Succinyl-CoA synthetase (ADP-forming) (SUCOAS): succinyl-CoA + ADP + phosphate <=> CoA + ATP + succinate [cytoplasm]. Genes: sucC and sucD
- Phenylacetate-CoA ligase (PACCOAL): CoA + ATP + 2-phenylacetate => phenylacetyl-CoA + diphosphate + AMP [cytoplasm]. Genes: paaK
- Acetate-CoA ligase (ADP-forming) (ACCOAL): propanoate + CoA + ATP => propanoyl-CoA + ADP + phosphate [cytoplasm]. Genes: acs
- Acetyl-CoA synthetase (ACS): CoA + ATP + acetate => acetyl-CoA + diphosphate + AMP [cytoplasm]. Genes: acs
- Acyl-[acyl-carrier-protein] synthetase (n-C14:0) (AACPS1): ATP + acyl carrier protein + tetradecanoate => diphosphate + AMP + myristoyl-[acyl-carrier protein] [cytoplasm]. Genes: aas and acpP
- Acyl-[acyl-carrier-protein] synthetase (n-C14:1) (AACPS2): (9E)-tetradecenoic acid + ATP + acyl carrier protein => diphosphate + AMP + Cis-tetradec-7-enoyl-[acyl-carrier protein] (n-C14:1) [cytoplasm]. Genes: aas and acpP
- Acyl-[acyl-carrier-protein] synthetase (n-C16:0) (AACPS3): hexadecanoate + ATP + acyl carrier protein => diphosphate + AMP + palmitoyl-[acyl-carrier protein] [cytoplasm]. Genes: aas and acpP
- Acyl-[acyl-carrier-protein] synthetase (n-C18:0) (AACPS6): ATP + acyl carrier protein + octadecanoate => diphosphate + AMP + Octadecanoyl-ACP (n-C18:0ACP) [cytoplasm]. Genes: aas and acpP
- Acyl-[acyl-carrier-protein] synthetase (n-C12:0) (AACPS7): ATP + acyl carrier protein + dodecanoate => diphosphate + AMP + Dodecanoyl-[acyl-carrier protein] [cytoplasm]. Genes: aas and acpP
- Acyl-[acyl-carrier-protein] synthetase (n-C10:0) (AACPS8): decanoate + ATP + acyl carrier protein => diphosphate + AMP + Decanoyl-ACP (n-C10:0ACP) [cytoplasm]. Genes: aas and acpP
- Acyl-[acyl-carrier-protein] synthetase (n-C8:0) (AACPS9): ATP + acyl carrier protein + octanoate => diphosphate + AMP + Octanoyl-ACP (n-C8:0ACP) [cytoplasm]. Genes: aas and acpP
- 2,3-dihydroxybenzoate adenylate synthase (DHBS): ATP + H(+) + 2,3-dihydroxybenzoate => diphosphate + 2,3-dihydroxybenzoyl-5'-AMP [cytoplasm]. Genes: entE

Group: Ligases: forming carbon-sulfur bonds (EC 6.2)
